A KEGG organism pathway
Organism: Cervus canadensis (wapiti) (Eukaryotes > Animals > Mammals > Artiodactyla)
The steps and any description are KEGG's general ones. This genome's genes are matched to them by orthology.

Interactions and regulation (reference wiring, genes placed by orthology):
  FJX1 inhibits DCHS1/DCHS2.
  DCHS1/DCHS2 binds FAT4.
  122423369 [CSNK1E] activates FAT4 by phosphorylation.
  LIX1L activates FAT4.
  LLGL2/LLGL1 inhibits PRKCI.
  PRKCI indirectly activates RASSF4/RASSF2.
  RASSF4/RASSF2 inhibits STK3.
  STK3 activates LATS1/LATS2 and MOB1B/MOB1A by phosphorylation.
  LATS1/LATS2 inhibits YAP1 by phosphorylation.
  ACTB/ACTG1 indirectly inhibits LATS1/LATS2.
  RERE binds FAT4.
  FJX1 activates FAT4.
  TP63 activates STK3.
  MAPK10/MAPK9/MAPK8 indirectly inhibits LATS1/LATS2.
  NF2 binds WWC1.
  NF2 activates SAV1.
  WWC1 activates SAV1.
  The complex of YAP1 + TEAD2 group (TEAD2, TEAD4, TEAD3, TEAD1, 122420638 [TEAD]) induces expression of CCNE1/CCNE2, MYC, WWC1, FJX1, CRB2/CRB1 and WNT1.
  CRB2/CRB1 binds CRB2/CRB1.
  WTIP/LIMD1/AJUBA inhibits SAV1 and LATS1/LATS2.
  LLGL2/LLGL1 indirectly inhibits YAP1.
  The complex of TSHZ3/TSHZ1/TSHZ2 + YAP1 induces expression of MYC.

Genes:
  WNT1 (122427439): proto-oncogene Wnt-1 [K03209]
  PPP2R1A (122420615): serine/threonine-protein phosphatase 2A 65 kDa regulatory subunit A alpha isoform isoform X1 [K03456]
  122435910: serine/threonine-protein phosphatase 2A 65 kDa regulatory subunit A alpha isoform-like [K03456]
  PPP2R1B (122450320): serine/threonine-protein phosphatase 2A 65 kDa regulatory subunit A beta isoform isoform X1 [K03456]
  PARD3 (122448866): partitioning defective 3 homolog isoform X1 [K04237]
  122451294: LOW QUALITY PROTEIN: partitioning defective 3 homolog [K04237]
  PPP2R2C (122428377): protein phosphatase 2, regulatory subunit B, gamma isoform X1 [K04354]
  122429249: serine/threonine-protein phosphatase 2A 55 kDa regulatory subunit B alpha isoform-like [K04354]
  PPP2R2A (122431987): serine/threonine-protein phosphatase 2A 55 kDa regulatory subunit B alpha isoform isoform X1 [K04354]
  PPP2R2B (122439750): serine/threonine-protein phosphatase 2A 55 kDa regulatory subunit B beta isoform isoform X1 [K04354]
  MYC (122451212): myc proto-oncogene protein [K04377]
  PPP2CB (122432467): serine/threonine-protein phosphatase 2A catalytic subunit beta isoform isoform X1 [K04382; EC 3.1.3.16]
  PPP2CA (122439917): serine/threonine-protein phosphatase 2A catalytic subunit alpha isoform [K04382; EC 3.1.3.16]
  STK3 (122451521): serine/threonine-protein kinase 3 [K04412]
  MAPK10 (122428339): mitogen-activated protein kinase 10 isoform X1 [K04440; EC 2.7.11.24]
  MAPK9 (122440572): mitogen-activated protein kinase 9 isoform X1 [K04440; EC 2.7.11.24]
  MAPK8 (122446321): mitogen-activated protein kinase 8 isoform X1 [K04440; EC 2.7.11.24]
  SMAD1 (122451988): mothers against decapentaplegic homolog 1 [K04676]
  RERE (122452483): arginine-glutamic acid dipeptide repeats protein [K05628]
  ACTB (122432952): actin, cytoplasmic 1 [K05692]
  ACTG1 (122438358): actin, cytoplasmic 2 [K05692]
  PRKCI (122444946): protein kinase C iota type isoform X1 [K06069; EC 2.7.11.13]
  PALS1 (122443772): protein PALS1 isoform X1 [K06091]
  PARD6A (122420789): partitioning defective 6 homolog alpha isoform X1 [K06093]
  PARD6G (122425525): partitioning defective 6 homolog gamma [K06093]
  PARD6B (122448703): partitioning defective 6 homolog beta [K06093]
  LLGL2 (122436759): LLGL scribble cell polarity complex component 2 isoform X1 [K06094]
  LLGL1 (122443969): lethal(2) giant larvae protein homolog 1 isoform X1 [K06094]
  MPDZ (122452810): multiple PDZ domain protein [K06095]
  CCNE1 (122421575): G1/S-specific cyclin-E1 isoform X1 [K06626]
  CCNE2 (122450896): G1/S-specific cyclin-E2 isoform X1 [K06626]
  YWHAE (122447849): 14-3-3 protein epsilon isoform X1 [K06630]
  MOB1B (122428471): MOB kinase activator 1B [K06685]
  MOB1A (122441494): MOB kinase activator 1A [K06685]
  LATS1 (122434007): serine/threonine-protein kinase LATS1 isoform X1 [K08791; EC 2.7.11.1]
  LATS2 (122447168): serine/threonine-protein kinase LATS2 [K08791; EC 2.7.11.1]
  122423369: casein kinase I isoform X1 [K08960; EC 2.7.11.1]
  TSHZ3 (122420756): teashirt [K09236]
  TSHZ1 (122425401): teashirt [K09236]
  TSHZ2 (122448691): teashirt [K09236]
  122420638: transcriptional enhancer factor TEF-4-like [K09448]
  TEAD2 (122420780): transcriptional enhancer factor TEF-4 isoform X1 [K09448]
  TEAD4 (122423370): transcriptional enhancer factor TEF-3 isoform X1 [K09448]
  TEAD3 (122429201): transcriptional enhancer factor TEF-5 isoform X1 [K09448]
  TEAD1 (122449576): transcriptional enhancer factor TEF-1 isoform X1 [K09448]
  RASSF4 (122446296): ras association domain-containing protein 4 isoform X1 [K09851]
  RASSF2 (122448473): ras association domain-containing protein 2 isoform X1 [K09851]
  TP63 (122444798): tumor protein p63 [K10149]
  DLG1 (122444689): disks large homolog 1 isoform X1 [K12076]
  SCRIB (122451400): protein scribble homolog isoform X1 [K16175]
  122421214: 14-3-3 protein zeta/delta-like [K16197]
  122435407: 14-3-3 protein theta-like [K16197]
  122435408: 14-3-3 protein theta-like [K16197]
  YWHAQ (122442084): 14-3-3 protein theta [K16197]
  122445227: 14-3-3 protein theta-like [K16197]
  YWHAB (122447948): 14-3-3 protein beta/alpha [K16197]
  YWHAZ (122450884): 14-3-3 protein zeta/delta [K16197]
  122453072: 14-3-3 protein zeta/delta-like [K16197]
  122453073: 14-3-3 protein beta/alpha-like [K16197]
  122453084: 14-3-3 protein zeta/delta-like [K16197]
  122453085: 14-3-3 protein beta/alpha-like [K16197]
  122453372: 14-3-3 protein zeta/delta-like [K16197]
  122453373: 14-3-3 protein beta/alpha-like [K16197]
  DCHS1 (122449494): protocadherin-16 [K16507]
  DCHS2 (122451342): protocadherin-23 [K16507]
  FAT4 (122452967): protocadherin Fat 4 [K16669]
  LIX1L (122433799): LIX1-like protein [K16673]
  FJX1 (122450002): four-jointed box protein 1 [K16674]
  ZDHHC18 (122426259): palmitoyltransferase ZDHHC18 isoform X1 [K16675; EC 2.3.1.225]
  ZDHHC14 (122433901): palmitoyltransferase ZDHHC14 isoform X1 [K16675; EC 2.3.1.225]
  LPP (122444800): lipoma-prefererred partner [K16676]
  CRB2 (122442142): protein crumbs homolog 2 [K16681]
  CRB1 (122452311): protein crumbs homolog 1 [K16681]
  WTIP (122420122): Wilms tumor protein 1-interacting protein isoform X1 [K16682]
  LIMD1 (122424349): LIM domain-containing protein 1 [K16682]
  AJUBA (122443212): LIM domain-containing protein ajuba isoform X1 [K16682]
  NF2 (122421213): merlin isoform X1 [K16684]
  WWC1 (122439584): protein KIBRA [K16685]
  SAV1 (122443471): protein salvador homolog 1 [K16686]
  YAP1 (122450361): transcriptional coactivator YAP1 isoform X1 [K16687]
  DLG5 (122446343): disks large homolog 5 isoform X1 [K24050]

The pathway described above: Hippo signaling pathway - fly - Cervus canadensis (wapiti)
KEGG pathway ccad04391
Class: Environmental Information Processing > Signal transduction
